Exchange and demand reactions in unclassified RF39 Mollicutes (metagenomic species pangenome msp_1995)
Subsystem of Gut microbiome atlas model msp_1995, a genome-scale metabolic model of unclassified RF39 Mollicutes (metagenomic species pangenome msp_1995). It holds 106 reactions.

Boundary reactions, boundary, both ways: Cl-; Cu2+; Mg; Ca2+; H2O; Fe2+; fe3; L-Alanine; L-Arginine; L-Asparagine; L-Aspartate; L-Cysteine; L-Glutamate; L-Glutamine; L-Histidine; L-Isoleucine; L-Leucine; L-Lysine; L-Methionine; L-Phenylalanine; L-Threonine; L-Tryptophan; L-Tyrosine; L-Valine; Glycine; L-Proline; Mn2+; Co2+; Folate; H+; Zn2+; L-Serine.

Boundary reactions, boundary, closed by default: Sulfate; NH3; O2; H2S; Cytidine; Cytosine; D-Alanine; Deoxyguanosine; Deoxyinosine; Deoxyuridine; Glycerol; GSH; Guanine; Homocysteine; L-Inositol; Ornithine; PPi; XAN; (R)-3-Hydroxybutanoate; 5'-Deoxyadenosine; BET; Cys-Gly; Glycolaldehyde; Methanol; N-Acetyl-D-glucosamine; Putrescine; Spermidine; Thiamin; Oxidized glutathione; Adenine; Nicotinamide; D-Glutamate; N-Acetyl-D-mannosamine; Siroheme; Menaquinone 7; 2-Demethylmenaquinone 8; Menaquinone 8; Ubiquinone-8; Nicotinamide ribonucleotide; 1,2-Diacyl-sn-glycerol dioctadecanoyl; L-Fucose; Amylose; H2O2; Sulfite.

Boundary reactions, boundary, leaves the system: Biomass; D-Lactate; Formate; Propionate; CO2; Acetate; Succinate; (S,S)-2,3-Butanediol; Choline; Acetoacetate; Fumarate; Isovaleric acid.

Boundary reactions, boundary, enters the system: Phosphate; D-Glucose; Adenosine; AMP; Deoxyadenosine; Deoxycytidine; D-Ribose; Heme; HYXN; Inosine; Maltose; Niacin; Pyridoxal; Riboflavin; Thymidine; Uracil; Uridine; PAN.